A KEGG organism pathway
Organism: Pteropus alecto (black flying fox) (Eukaryotes > Animals > Mammals > Chiroptera)
The steps and any description are KEGG's general ones. This genome's genes are matched to them by orthology.

[Interactions and regulation (reference wiring, genes placed by orthology)]
  TGFA activates EGFR.
  EGFR activates SHC1 group (SHC1, SHC2, SHC3, SHC4) and PIK3CA group (PIK3CA, PIK3CB, PIK3CD, PIK3R1, PIK3R2, 102891637 [PIK3R1_2_3]).
  EGFR indirectly activates PLCG1/PLCG2.
  SHC1 group activates GRB2.
  GRB2 activates SOS1/SOS2.
  SOS1/SOS2 activates HRAS/KRAS/NRAS.
  HRAS/KRAS/NRAS activates ARAF/BRAF/RAF1.
  ARAF/BRAF/RAF1 activates MAP2K1/MAP2K2 by phosphorylation.
  MAP2K1/MAP2K2 activates MAPK1/MAPK3 by phosphorylation.
  PLCG1/PLCG2 activates D-myo-Inositol 1,4,5-trisphosphate and Diacylglycerol.
  Diacylglycerol activates PRKCA/PRKCB/PRKCG.
  PRKCA/PRKCB/PRKCG activates ELK1.
  PIK3CA group activates Phosphatidylinositol-3,4,5-trisphosphate.
  Phosphatidylinositol-3,4,5-trisphosphate activates AKT1/AKT3/AKT2.
  AKT1/AKT3/AKT2 indirectly activates MTOR.
  AKT1/AKT3/AKT2 inhibits BAD.
  BAD inhibits BCL2L1.
  MTOR activates RPS6KB2/RPS6KB1.
  Calcium cation activates PRKCA/PRKCB/PRKCG.
  RB1 has lost its interaction with E2F1/E2F2/E2F3.
  IGF2 activates IGF1R.
  IGF1R activates SHC1 group and PIK3CA group.
  TERT activates DNA.
  PTEN has lost its interaction with Phosphatidylinositol-3,4,5-trisphosphate.
  TP53 has lost its interaction with CDKN1A, GADD45A/GADD45G/GADD45B, BAX, BAK1, DDB2 and POLK.
  102896422 [CDKN2A] has lost its interaction with the complex of CDK4/CDK6 + CCND1.
  The complex of CDK4/CDK6 + CCND1 phosphorylates RB1.
  RB1 dissociates from E2F1/E2F2/E2F3.
  TGFB1/TGFB2/TGFB3 activates the complex of TGFBR1 + TGFBR2.
  The complex of TGFBR1 + TGFBR2 has lost its interaction with SMAD2/SMAD3.
  SMAD2/SMAD3 binds SMAD4.
  WNT1 group (WNT1, WNT2B, WNT2, WNT3A, WNT3, WNT4, WNT5A, WNT5B, WNT6, WNT7A, WNT7B, WNT8A, WNT8B, WNT9A, WNT10A, WNT10B, WNT11, WNT16, 102885223 [WNT9]) activates the complex of LRP5/LRP6 + FZD7 group (FZD7, FZD1, FZD2, FZD3, FZD4, FZD8, FZD5, FZD6, FZD10, FZD9).
  FZD7 group activates DVL3/DVL2/DVL1.
  DVL3/DVL2/DVL1 binds 102896339 [FRAT1].
  DVL3/DVL2/DVL1 inhibits GSK3B.
  Superoxide inhibits KEAP1.
  KEAP1 inhibits NFE2L2.
  Acrolein inhibits KEAP1.
  Hydroperoxyl radical inhibits KEAP1.
  4-Hydroxynonenal inhibits KEAP1.
  The complex of AXIN1/AXIN2 + APC/APC2 + GSK3B inhibits the complex of CSNK1A1 + CTNNB1 by phosphorylation.
  Hydrogen peroxide inhibits KEAP1.
  Nitric oxide inhibits KEAP1.
  CTNNB1 activates TCF7 group (TCF7, TCF7L1, TCF7L2, LEF1).
  TCF7 group induces expression of MYC and CCND1.
  Hydroxyl radical inhibits KEAP1.
  NFE2L2 induces expression of HMOX1, NQO1, MGST2 group (MGST2, GSTO2, GSTO1, MGST1, MGST3, GSTA4, GSTM4, 102897012 [GST], 102883042 [GST], 102883292 [GST], 102894088 [GST], 102891589 [GST], 107195441 [GST], 102882795 [GST], 102889068 [GSTP], 102896271 [GSTP]) and TXNRD1/TXNRD3/TXNRD2.
  HGF activates MET.
  MET activates GRB2 and GAB1.
  GAB1 activates PIK3CA group.
  AKT1/AKT3/AKT2 inhibits BAD by phosphorylation.
  The complex of ARID1A/ARID1B + ACTG1/ACTB + PHF10/DPF1/DPF3 + ACTL6B/102896269 [ACTL6A]/102896523 [ACTL6A] + SMARCD2/SMARCD3/SMARCD1 + SMARCE1 binds the complex of SMARCB1 + SMARCC2/SMARCC1 + SMARCA4.
  The complex of SMARCB1 + SMARCC2/SMARCC1 + SMARCA4 binds the complex of ARID2 + PBRM1 + SMARCE1 + BRD7 + ACTG1/ACTB + ACTL6B/102896269 [ACTL6A]/102896523 [ACTL6A] + SMARCD2/SMARCD3/SMARCD1 + PHF10/DPF1/DPF3.

[Genes]
  TGFA (102887662): protransforming growth factor alpha isoform X1 [K08774]
  EGFR (102893495): epidermal growth factor receptor [K04361; EC 2.7.10.1]
  IGF2 (102880410): insulin-like growth factor II [K13769]
  IGF1R (102885962): insulin-like growth factor 1 receptor [K05087; EC 2.7.10.1]
  PLCG1 (102896228): 1-phosphatidylinositol 4,5-bisphosphate phosphodiesterase gamma-1 isoform X1 [K01116; EC 3.1.4.11]
  PLCG2 (102883128): 1-phosphatidylinositol 4,5-bisphosphate phosphodiesterase gamma-2 [K05859; EC 3.1.4.11]
  PRKCA (102887078): protein kinase C alpha type [K02677; EC 2.7.11.13]
  PRKCB (102880663): protein kinase C beta type [K19662; EC 2.7.11.13]
  PRKCG (102888961): protein kinase C gamma type [K19663; EC 2.7.11.13]
  ELK1 (102878877): ETS domain-containing protein Elk-1 isoform X1 [K04375]
  SHC1 (102894443): LOW QUALITY PROTEIN: SHC-transforming protein 1 [K06279]
  SHC2 (102885958): SHC-transforming protein 2 [K17447]
  SHC3 (102879956): SHC-transforming protein 3 [K17448]
  SHC4 (102888926): SHC-transforming protein 4 [K17449]
  GRB2 (102878822): growth factor receptor-bound protein 2 isoform X1 [K04364]
  SOS1 (102882462): son of sevenless homolog 1 isoform X1 [K03099]
  SOS2 (102889597): son of sevenless homolog 2 [K03099]
  HRAS (102896270): GTPase HRas isoform X3 [K02833]
  KRAS (102895590): GTPase KRas isoform X1 [K07827]
  NRAS (102885950): GTPase NRas isoform X2 [K07828]
  ARAF (102877877): serine/threonine-protein kinase A-Raf isoform X2 [K08845; EC 2.7.11.1]
  BRAF (102878393): serine/threonine-protein kinase B-raf isoform X2 [K04365; EC 2.7.11.1]
  RAF1 (102893439): RAF proto-oncogene serine/threonine-protein kinase isoform X1 [K04366; EC 2.7.11.1]
  MAP2K1 (102897122): dual specificity mitogen-activated protein kinase kinase 1 isoform X1 [K04368; EC 2.7.12.2]
  MAP2K2 (102879034): dual specificity mitogen-activated protein kinase kinase 2 [K04369; EC 2.7.12.2]
  MAPK1 (102895390): mitogen-activated protein kinase 1 [K04371; EC 2.7.11.24]
  MAPK3 (102885749): mitogen-activated protein kinase 3 [K04371; EC 2.7.11.24]
  PIK3CA (102889227): phosphatidylinositol 4,5-bisphosphate 3-kinase catalytic subunit alpha isoform [K00922; EC 2.7.1.153]
  PIK3CB (102880320): phosphatidylinositol 4,5-bisphosphate 3-kinase catalytic subunit beta isoform [K00922; EC 2.7.1.153]
  PIK3CD (102889576): LOW QUALITY PROTEIN: phosphatidylinositol 4,5-bisphosphate 3-kinase catalytic subunit delta isoform [K00922; EC 2.7.1.153]
  PIK3R1 (102879163): phosphatidylinositol 3-kinase regulatory subunit alpha isoform X1 [K02649]
  102891637: phosphoinositide-3-kinase regulatory subunit alpha/beta/delta [K02649]
  PIK3R2 (102879453): phosphatidylinositol 3-kinase regulatory subunit beta [K02649]
  PTEN (102881949): phosphatidylinositol 3,4,5-trisphosphate 3-phosphatase and dual-specificity protein phosphatase PTEN isoform X1 [K01110; EC 3.1.3.16, 3.1.3.48, 3.1.3.67]
  AKT1 (102885144): RAC-alpha serine/threonine-protein kinase isoform X1 [K04456; EC 2.7.11.1]
  AKT3 (102879337): RAC-gamma serine/threonine-protein kinase isoform X1 [K04456; EC 2.7.11.1]
  AKT2 (102898305): LOW QUALITY PROTEIN: RAC-beta serine/threonine-protein kinase [K04456; EC 2.7.11.1]
  MTOR (102885092): serine/threonine-protein kinase mTOR [K07203; EC 2.7.11.1]
  RPS6KB2 (102891214): ribosomal protein S6 kinase beta-2 isoform X1 [K04688; EC 2.7.11.1]
  RPS6KB1 (102889369): ribosomal protein S6 kinase beta-1 isoform X1 [K04688; EC 2.7.11.1]
  BAD (102877892): bcl2-associated agonist of cell death isoform X1 [K02158]
  BCL2L1 (102887704): bcl-2-like protein 1 [K04570]
  MYC (102895524): myc proto-oncogene protein [K04377]
  RB1 (102893019): retinoblastoma-associated protein [K06618]
  E2F1 (102895276): transcription factor E2F1 [K17454]
  E2F2 (102884459): transcription factor E2F2 isoform X1 [K09389]
  E2F3 (102887239): transcription factor E2F3 isoform X1 [K06620]
  TERT (102895256): telomerase reverse transcriptase [K11126; EC 2.7.7.49]
  TP53 (102889604): cellular tumor antigen p53 [K04451]
  CDKN1A (102894049): cyclin-dependent kinase inhibitor 1 [K06625]
  GADD45A (102886440): growth arrest and DNA damage-inducible protein GADD45 alpha [K04402]
  GADD45G (102878191): growth arrest and DNA damage-inducible protein GADD45 gamma [K04402]
  GADD45B (102885790): growth arrest and DNA damage-inducible protein GADD45 beta [K04402]
  BAX (102885135): apoptosis regulator BAX isoform X1 [K02159]
  BAK1 (102883540): bcl-2 homologous antagonist/killer [K14021]
  DDB2 (102879479): DNA damage-binding protein 2 isoform X1 [K10140]
  POLK (102890888): DNA polymerase kappa isoform X1 [K03511; EC 2.7.7.7]
  102896422: cyclin-dependent kinase inhibitor 2A [K06621]
  CDK4 (102894222): cyclin-dependent kinase 4 [K02089; EC 2.7.11.22]
  CDK6 (102896272): cyclin-dependent kinase 6 [K02091; EC 2.7.11.22]
  CCND1 (102885330): G1/S-specific cyclin-D1 [K04503]
  TGFB1 (102884154): transforming growth factor beta-1 [K13375]
  TGFB2 (102881295): transforming growth factor beta-2 isoform X2 [K13376]
  TGFB3 (102893304): transforming growth factor beta-3 [K13377]
  TGFBR1 (102880759): TGF-beta receptor type-1 isoform X2 [K04674; EC 2.7.11.30]
  TGFBR2 (102889618): TGF-beta receptor type-2 isoform X1 [K04388; EC 2.7.11.30]
  SMAD2 (102893928): mothers against decapentaplegic homolog 2 [K04500]
  SMAD3 (102895268): mothers against decapentaplegic homolog 3 [K23605]
  SMAD4 (102886521): mothers against decapentaplegic homolog 4 [K04501]
  WNT1 (102888016): proto-oncogene Wnt-1 [K03209]
  WNT2B (102880959): protein Wnt-2b isoform X1 [K00182]
  WNT2 (102885080): protein Wnt-2 [K00182]
  WNT3A (102895795): protein Wnt-3a [K00312]
  WNT3 (102877979): proto-oncogene Wnt-3 [K00312]
  WNT4 (102888866): protein Wnt-4 [K00408]
  WNT5A (102890342): protein Wnt-5a isoform X5 [K00444]
  WNT5B (102881682): protein Wnt-5b isoform X2 [K00444]
  WNT6 (102882368): protein Wnt-6 isoform X1 [K00445]
  WNT7A (102888597): protein Wnt-7a [K00572]
  WNT7B (102898026): protein Wnt-7b isoform X1 [K00572]
  WNT8A (102896480): protein Wnt-8a [K00714]
  WNT8B (102878209): protein Wnt-8b [K00714]
  102885223: protein Wnt-9b [K01064]
  WNT9A (102884543): protein Wnt-9a [K01064]
  WNT10A (102882121): protein Wnt-10a [K01357]
  WNT10B (102888263): protein Wnt-10b [K01357]
  WNT11 (102877879): protein Wnt-11 [K01384]
  WNT16 (102882050): LOW QUALITY PROTEIN: protein Wnt-16 [K01558]
  FZD7 (102880538): frizzled-7 [K02432]
  FZD1 (102895634): frizzled-1 [K02432]
  FZD2 (102884150): frizzled-2 [K02235]
  FZD3 (102890038): frizzled-3 isoform X1 [K02329]
  FZD4 (102892989): LOW QUALITY PROTEIN: frizzled-4 [K02354]
  FZD8 (102877864): LOW QUALITY PROTEIN: frizzled-8 [K02375]
  FZD5 (102883426): LOW QUALITY PROTEIN: frizzled-5 [K02375]
  FZD6 (102890002): frizzled-6 [K02376]
  FZD10 (102894135): frizzled-10 [K02842]
  FZD9 (102878169): frizzled-9 [K02842]
  LRP5 (102894479): low-density lipoprotein receptor-related protein 5 [K03068]
  LRP6 (102878233): low-density lipoprotein receptor-related protein 6 [K03068]
  DVL3 (102895469): segment polarity protein dishevelled homolog DVL-3 isoform X1 [K02353]
  DVL2 (102880039): segment polarity protein dishevelled homolog DVL-2 isoform X1 [K02353]
  DVL1 (102881158): segment polarity protein dishevelled homolog DVL-1 isoform X1 [K02353]
  102896339: frequently rearranged in advanced T-cell lymphomas 1 [K03069]
  GSK3B (102882441): glycogen synthase kinase-3 beta isoform X4 [K03083; EC 2.7.11.26]
  AXIN1 (102878657): axin-1 isoform X1 [K02157]
  AXIN2 (102885831): axin-2 [K04385]
  APC (102880260): adenomatous polyposis coli protein isoform X3 [K02085]
  APC2 (102891886): adenomatous polyposis coli protein 2 [K02085]
  CTNNB1 (102880017): LOW QUALITY PROTEIN: catenin beta-1 [K02105]
  CSNK1A1 (102884974): casein kinase I isoform X3 [K08957; EC 2.7.11.1]
  TCF7 (102885788): transcription factor 7 isoform X4 [K02620]
  TCF7L1 (102886093): transcription factor 7-like 1 [K04490]
  TCF7L2 (102880370): transcription factor 7-like 2 isoform X2 [K04491]
  LEF1 (102886933): lymphoid enhancer-binding factor 1 isoform X1 [K04492]
  KEAP1 (102894870): kelch-like ECH-associated protein 1 [K10456]
  NFE2L2 (102892042): nuclear factor erythroid 2-related factor 2 isoform X1 [K05638]
  HMOX1 (102880347): LOW QUALITY PROTEIN: heme oxygenase 1 [K00510; EC 1.14.14.18]
  NQO1 (102889138): NAD(P)H dehydrogenase [quinone] 1 [K00355; EC 1.6.5.2]
  MGST2 (102885225): microsomal glutathione S-transferase 2 [K00799; EC 2.5.1.18]
  GSTO2 (102886852): glutathione S-transferase omega-2 [K00799; EC 2.5.1.18]
  GSTO1 (102887110): glutathione S-transferase omega-1 [K00799; EC 2.5.1.18]
  MGST1 (102887332): microsomal glutathione S-transferase 1 [K00799; EC 2.5.1.18]
  MGST3 (102891202): microsomal glutathione S-transferase 3 [K00799; EC 2.5.1.18]
  GSTA4 (102891351): glutathione S-transferase A4 [K00799; EC 2.5.1.18]
  102897012: glutathione S-transferase A3-like [K00799; EC 2.5.1.18]
  102883042: glutathione S-transferase theta-1 [K00799; EC 2.5.1.18]
  102883292: glutathione S-transferase theta-3 [K00799; EC 2.5.1.18]
  GSTM4 (102893685): glutathione S-transferase Mu 4 isoform X3 [K00799; EC 2.5.1.18]
  102894088: glutathione S-transferase Mu 5 [K00799; EC 2.5.1.18]
  102891589: glutathione S-transferase A4 [K00799; EC 2.5.1.18]
  107195441: glutathione S-transferase theta-1 [K00799; EC 2.5.1.18]
  102882795: glutathione S-transferase theta-4 [K00799; EC 2.5.1.18]
  102889068: glutathione S-transferase P isoform X2 [K23790; EC 2.5.1.18]
  102896271: glutathione S-transferase P [K23790; EC 2.5.1.18]
  TXNRD1 (102887506): thioredoxin reductase 1, cytoplasmic [K22182; EC 1.8.1.9]
  TXNRD3 (102894141): thioredoxin reductase 3 [K22182; EC 1.8.1.9]
  TXNRD2 (102890334): thioredoxin reductase 2, mitochondrial isoform X2 [K22182; EC 1.8.1.9]
  HGF (102884470): hepatocyte growth factor isoform X1 [K05460]
  MET (102885990): hepatocyte growth factor receptor isoform X1 [K05099; EC 2.7.10.1]
  GAB1 (102881252): GRB2-associated-binding protein 1 isoform X6 [K09593]
  ACTG1 (102884158): actin, cytoplasmic 2 [K05692]
  ACTB (102884469): actin, cytoplasmic 1 [K05692]
  102896269: actin-like protein 6A [K11340]
  102896523: actin-like protein 6A [K11340]
  ACTL6B (102883939): actin-like protein 6B [K11652]
  SMARCD2 (102898178): SWI/SNF-related matrix-associated actin-dependent regulator of chromatin subfamily D member 2 [K11650]
  SMARCD3 (102889848): SWI/SNF-related matrix-associated actin-dependent regulator of chromatin subfamily D member 3 isoform X1 [K11650]
  SMARCD1 (102881039): SWI/SNF-related matrix-associated actin-dependent regulator of chromatin subfamily D member 1 [K11650]
  PHF10 (102881131): PHD finger protein 10 isoform X1 [K22197]
  DPF1 (102888819): zinc finger protein neuro-d4 isoform X2 [K22198]
  DPF3 (102882191): zinc finger protein DPF3 [K22198]
  ARID1A (102890374): AT-rich interactive domain-containing protein 1A isoform X1 [K11653]
  ARID1B (102885261): AT-rich interactive domain-containing protein 1B isoform X1 [K11653]
  SMARCE1 (102878867): SWI/SNF-related matrix-associated actin-dependent regulator of chromatin subfamily E member 1 isoform X3 [K11651]
  SMARCB1 (102881630): SWI/SNF-related matrix-associated actin-dependent regulator of chromatin subfamily B member 1 isoform X1 [K11648]
  SMARCC2 (102898574): SWI/SNF complex subunit SMARCC2 [K11649]
  SMARCC1 (102894909): SWI/SNF complex subunit SMARCC1 [K11649]
  SMARCA4 (102889041): transcription activator BRG1 isoform X2 [K11647; EC 5.6.2.-]
  ARID2 (102878751): AT-rich interactive domain-containing protein 2 isoform X1 [K11765]
  PBRM1 (102895944): LOW QUALITY PROTEIN: protein polybromo-1 [K11757]
  BRD7 (102881366): bromodomain-containing protein 7 [K11723]

[Compounds on the reference map, across all species]
Hydrogen peroxide; DNA; Calcium cation; Diacylglycerol; Nitric oxide; Superoxide; D-myo-Inositol 1,4,5-trisphosphate; Acrolein; Phosphatidylinositol-3,4,5-trisphosphate; Vinyl chloride; Aflatoxin B1; Hydroxyl radical; Hydroperoxyl radical; 4-Hydroxynonenal

Name of this pathway: Hepatocellular carcinoma - Pteropus alecto (black flying fox)
KEGG pathway pale05225
Class: Human Diseases > Cancer: specific types

Hepatocellular carcinoma (HCC) is a major type of primary liver cancer and one of the rare human neoplasms etiologically linked to viral factors. It has been shown that, after HBV/HCV infection and alcohol or aflatoxin B1 exposure, genetic and epigenetic changes occur. The recurrent mutated genes were found to be highly enriched in multiple key driver signaling processes, including telomere maintenance, TP53, cell cycle regulation, the Wnt/beta-catenin pathway (CTNNB1 and AXIN1), the phosphatidylinositol-3 kinase (PI3K)/AKT/mammalian target of rapamycin (mTOR) pathway. Recent studies using whole-exome sequencing have revealed recurrent mutations in new driver genes involved in the chromatin remodelling (ARID1A and ARID2) and the oxidative stress (NFE2L2) pathways.

[Related pathways]
  MAPK signaling pathway; Calcium signaling pathway; Cell cycle; p53 signaling pathway; PI3K-Akt signaling pathway; Wnt signaling pathway; TGF-beta signaling pathway; Non-alcoholic fatty liver disease; Alcoholic liver disease; Hepatitis C; Hepatitis B
